Pathway: Tryptophan metabolism - Pseudomonas monteilii SB3078
KEGG pathway pmon00380
Organism: Pseudomonas monteilii SB3078 (Prokaryotes > Bacteria > other Gammaproteobacteria > Pseudomonas)
Derived from the reference map by orthology, which does not show that the pathway is active here.
Class: Metabolism > Amino acid metabolism

Reactions:
  5-Hydroxy-L-tryptophan => Serotonin. 5-Hydroxy-L-tryptophan <=> Serotonin + CO2 (R02701, EC 4.1.1.28). Catalysed by aromatic-L-amino-acid/L-tryptophan decarboxylase: X969_08790.
  L-Tryptophan => Tryptamine. L-Tryptophan <=> Tryptamine + CO2 (R00685, EC 4.1.1.105, 4.1.1.28). Catalysed by aromatic-L-amino-acid/L-tryptophan decarboxylase: X969_08790.
  3-Hydroxyanthranilate => Cinnavalininate. 2 3-Hydroxyanthranilate + 4 Oxygen <=> Cinnavalininate + 2 Superoxide + 2 Hydrogen peroxide + 2 H+ (R02670, EC 1.11.1.21, 1.11.1.6). Catalysed by catalase: X969_11830, katE (X969_26625), X969_00820; catalase-peroxidase: X969_15250.
  Indole-3-acetaldehyde => Indole-3-acetate. Indole-3-acetaldehyde + NAD+ + H2O <=> Indole-3-acetate + NADH + H+ (R02678, EC 1.2.1.3). Catalysed by aldehyde dehydrogenase (NAD+): X969_15330.
  (Indol-3-yl)acetamide => Indole-3-acetate. (Indol-3-yl)acetamide + H2O <=> Indole-3-acetate + Ammonia (R03096, EC 3.5.1.4). Catalysed by amidase: X969_13455, X969_14285.
  3-Hydroxykynurenamine => 4,8-Dihydroxyquinoline. 3-Hydroxykynurenamine + Oxygen <=> 4,8-Dihydroxyquinoline + Ammonia + Hydrogen peroxide (R04907, EC 1.4.3.4). Catalysed by monoamine oxidase: X969_23840.
  2-Oxoadipate => Glutaryl-CoA. 2-Oxoadipate + CoA + NAD+ <=> Glutaryl-CoA + CO2 + NADH + H+ (R01933, EC 1.2.1.-). Catalysed by dihydrolipoyl dehydrogenase: X969_25785, X969_17155, X969_18300; 2-oxoglutarate dehydrogenase E2 component (dihydrolipoamide succinyltransferase): X969_17160.
  Glutaryl-CoA => Crotonoyl-CoA. Glutaryl-CoA + Electron-transferring flavoprotein <=> Crotonoyl-CoA + Reduced electron-transferring flavoprotein + CO2 (R02488, EC 1.3.8.6). Catalysed by glutaryl-CoA dehydrogenase: X969_26855.
  Crotonoyl-CoA => (S)-3-Hydroxybutanoyl-CoA. (S)-3-Hydroxybutanoyl-CoA <=> Crotonoyl-CoA + H2O (R03026, EC 4.2.1.17). Catalysed by enoyl-CoA hydratase: X969_12770, X969_06980; 3-hydroxyacyl-CoA dehydrogenase / enoyl-CoA hydratase / 3-hydroxybutyryl-CoA epimerase / enoyl-CoA isomerase: fadB (X969_06565).
  (S)-3-Hydroxybutanoyl-CoA => Acetoacetyl-CoA. (S)-3-Hydroxybutanoyl-CoA + NAD+ <=> Acetoacetyl-CoA + NADH + H+ (R01975, EC 1.1.1.35). Catalysed by 3-hydroxyacyl-CoA dehydrogenase / enoyl-CoA hydratase / 3-hydroxybutyryl-CoA epimerase / enoyl-CoA isomerase: fadB.
  Acetoacetyl-CoA => Acetyl-CoA. 2 Acetyl-CoA <=> CoA + Acetoacetyl-CoA (R00238, EC 2.3.1.9). Catalysed by acetyl-CoA C-acetyltransferase: X969_01340, X969_22000, X969_06970, X969_15520.
  5-Hydroxykynurenine => 5-Hydroxykynurenamine. 5-Hydroxykynurenamine + CO2 <=> 5-Hydroxykynurenine (R04909, EC 4.1.1.28). Catalysed by aromatic-L-amino-acid/L-tryptophan decarboxylase: X969_08790.
  5-Hydroxykynurenamine => 4,6-Dihydroxyquinoline. 5-Hydroxykynurenamine + H2O + Oxygen <=> 4,6-Dihydroxyquinoline + Ammonia + Hydrogen peroxide + H2O (R04908, EC 1.4.3.4). Catalysed by monoamine oxidase: X969_23840.
  Serotonin => 5-Hydroxyindoleacetaldehyde. Serotonin + H2O + Oxygen <=> 5-Hydroxyindoleacetaldehyde + Ammonia + Hydrogen peroxide (R02908, EC 1.4.3.4). Catalysed by monoamine oxidase: X969_23840.
  5-Hydroxyindoleacetaldehyde => 5-Hydroxyindoleacetate. 5-Hydroxyindoleacetaldehyde + NAD+ + H2O <=> 5-Hydroxyindoleacetate + H+ + NADH (R04903, EC 1.2.1.3). Catalysed by aldehyde dehydrogenase (NAD+): X969_15330.
  Tryptamine => Indole-3-acetaldehyde. Tryptamine + H2O + Oxygen <=> Indole-3-acetaldehyde + Ammonia + Hydrogen peroxide (R02173, EC 1.4.3.4). Catalysed by monoamine oxidase: X969_23840.
